Organism: Maricaulis maris MCS10. Proteins placed by automatic annotation (unreviewed entries).

Sub-pathway: dimethylallyl diphosphate from (2E)-4-hydroxy-3-methylbutenyl diphosphate
Step 1 of 1: 4-hydroxy-3-methylbut-2-enyl diphosphate reductase (EC 1.17.7.4). Genes: ispH (Mmar10_2215, Q0AMI6)
  dimethylallyl diphosphate + 2 oxidized [2Fe-2S]-[ferredoxin] + H2O = (2E)-4-hydroxy-3-methylbut-2-enyl diphosphate + 2 reduced [2Fe-2S]-[ferredoxin] + 2 H(+) [RHEA:24825]
  isopentenyl diphosphate + 2 oxidized [2Fe-2S]-[ferredoxin] + H2O = (2E)-4-hydroxy-3-methylbut-2-enyl diphosphate + 2 reduced [2Fe-2S]-[ferredoxin] + 2 H(+) [RHEA:24488]

Pathway: dimethylallyl diphosphate biosynthesis (isoprenoid biosynthesis) in Maricaulis maris MCS10.
